Glycerolipid metabolism - Paenibacillus barcinonensis
KEGG pathway pbac00561
Organism: Paenibacillus barcinonensis (Prokaryotes > Bacteria > Bacilli > Paenibacillus)
The steps and any description are KEGG's general ones. This genome's genes are matched to them by orthology.
Class: Metabolism > Lipid metabolism

Reactions
  1-Acyl-sn-glycerol 3-phosphate => Phosphatidate. Phosphatidate + CoA <=> 1-Acyl-sn-glycerol 3-phosphate + Acyl-CoA (R02241, EC 2.3.1.51). Catalysed by 1-acyl-sn-glycerol-3-phosphate acyltransferase: HUB98_05095.
  Glycerol => sn-Glycerol 3-phosphate. ATP + Glycerol <=> ADP + sn-Glycerol 3-phosphate (R00847, EC 2.7.1.30). Catalysed by glycerol kinase: glpK (HUB98_15305).
  Acyl phosphate + sn-Glycerol 3-phosphate => 1-Acyl-sn-glycerol 3-phosphate. Acyl phosphate + sn-Glycerol 3-phosphate <=> 1-Acyl-sn-glycerol 3-phosphate + Orthophosphate (R12241, EC 2.3.1.275). Catalysed by acyl phosphate:glycerol-3-phosphate acyltransferase: plsY (HUB98_05080).
  1,2-Diacyl-sn-glycerol => Phosphatidate. ATP + 1,2-Diacyl-sn-glycerol <=> ADP + Phosphatidate (R02240, EC 2.7.1.107). Catalysed by diacylglycerol kinase (ATP): HUB98_21055.
  1,2-Diacyl-sn-glycerol => 3-D-Glucosyl-1,2-diacylglycerol. UDP-glucose + 1,2-Diacyl-sn-glycerol <=> UDP + 3-D-Glucosyl-1,2-diacylglycerol (R02689, EC 2.4.1.315). Catalysed by processive 1,2-diacylglycerol beta-glucosyltransferase: HUB98_23125, HUB98_25115.
  3-D-Glucosyl-1,2-diacylglycerol => Diglucosyldiacylglycerol. 3-D-Glucosyl-1,2-diacylglycerol + UDP-glucose <=> Diglucosyldiacylglycerol + UDP (R04377, EC 2.4.1.315). Catalysed by processive 1,2-diacylglycerol beta-glucosyltransferase: HUB98_23125, HUB98_25115.
  Diglucosyldiacylglycerol => Glycerophosphoglycoglycerolipid. Phosphatidylglycerol + Diglucosyldiacylglycerol <=> 1,2-Diacyl-sn-glycerol + Glycerophosphoglycoglycerolipid (R05081, EC 2.7.8.20). Catalysed by lipoteichoic acid synthase: HUB98_26940.
  Digalactosyl-diacylglycerol => 1,2-Diacyl-3-beta-D-galactosyl-sn-glycerol. Digalactosyl-diacylglycerol + H2O <=> 1,2-Diacyl-3-beta-D-galactosyl-sn-glycerol + D-Galactose (R04470, EC 3.2.1.22). Catalysed by alpha-galactosidase: HUB98_18400; alpha-galactosidase: HUB98_21280, HUB98_23545, HUB98_01360.
  alpha-Kojibiosyldiacylglycerol => Glycerophosphoglycoglycerolipid. Phosphatidylglycerol + alpha-Kojibiosyldiacylglycerol <=> 1,2-Diacyl-sn-glycerol + Glycerophosphoglycoglycerolipid (R10849, EC 2.7.8.20). Catalysed by lipoteichoic acid synthase: HUB98_26940.
  Glycerol <=> Glycerone. Glycerol + NAD+ <=> Glycerone + NADH + H+ (R01034, EC 1.1.1.6). Catalysed by glycerol dehydrogenase: HUB98_21670.
  Glycerone => Glycerone phosphate. ATP + Glycerone <=> ADP + Glycerone phosphate (R01011, EC 2.7.1.29). Catalysed by triose/dihydroxyacetone kinase / FAD-AMP lyase (cyclizing): dhaK (HUB98_21675).
  D-Glyceraldehyde <=> D-Glycerate. D-Glyceraldehyde + NAD+ + H2O <=> D-Glycerate + NADH + H+ (R01752, EC 1.2.1.3). Catalysed by aldehyde dehydrogenase (NAD+): HUB98_03615, HUB98_02765.
  Glycerol <=> D-Glyceraldehyde. Glycerol + NADP+ <=> D-Glyceraldehyde + NADPH + H+ (R01041, EC 1.1.1.2). Catalysed by alcohol dehydrogenase (NADP+): HUB98_01230.
  Acyl-[acyl-carrier protein] => Acyl phosphate. Acyl-[acyl-carrier protein] + Orthophosphate <=> Acyl phosphate + Acyl-carrier protein (R12240, EC 2.3.1.274). Catalysed by phosphate acyltransferase: plsX (HUB98_27775).
